Pathway: Phenylalanine metabolism - Granulicella tundricola
KEGG pathway acm00360
Organism: Granulicella tundricola (Prokaryotes > Bacteria > Acidobacteriota > Granulicella)
Projected from a reference pathway through KEGG orthologs, so not all of it need apply to this organism.
Class: Metabolism > Amino acid metabolism

[Reactions]
2-Hydroxy-2,4-pentadienoate => 4-Hydroxy-2-oxopentanoate. 2-Hydroxy-2,4-pentadienoate + H2O <=> 4-Hydroxy-2-oxopentanoate (R02601, EC 4.2.1.80). Catalysed by 2-keto-4-pentenoate hydratase: AciX9_2126.
(3S)-3-Hydroxyadipyl-CoA => 3-Oxoadipyl-CoA. (3S)-3-Hydroxyadipyl-CoA + NAD+ <=> 3-Oxoadipyl-CoA + NADH + H+ (R06941, EC 1.1.1.157). Catalysed by 3-hydroxybutyryl-CoA dehydrogenase: AciX9_1202.
Phenylpyruvate <=> L-Phenylalanine. L-Phenylalanine + 2-Oxoglutarate <=> Phenylpyruvate + L-Glutamate (R00694, EC 2.6.1.1, 2.6.1.9). Catalysed by aspartate aminotransferase: AciX9_2835; histidinol-phosphate aminotransferase: AciX9_2900, AciX9_3064.
2-Phenylacetamide => Phenylacetic acid. 2-Phenylacetamide + H2O <=> Phenylacetic acid + Ammonia (R02540, EC 3.5.1.4). Catalysed by amidase: AciX9_3831, AciX9_0611, AciX9_4178.
L-Phenylalanine => 2-Phenylacetamide. L-Phenylalanine + Oxygen <=> 2-Phenylacetamide + CO2 (R00698, EC 1.11.1.21). Catalysed by catalase-peroxidase: AciX9_4037.
L-Phenylalanine => Phenethylamine. L-Phenylalanine <=> Phenethylamine + CO2 (R00699, EC 4.1.1.28). Catalysed by aromatic-L-amino-acid/L-tryptophan decarboxylase: AciX9_2090.
Phenethylamine <=> Phenylacetaldehyde. Phenethylamine + Oxygen + H2O <=> Phenylacetaldehyde + Ammonia + Hydrogen peroxide (R02613, EC 1.4.3.4). Catalysed by monoamine oxidase: AciX9_2902.
L-Phenylalanine => L-Tyrosine. Tetrahydrobiopterin + L-Phenylalanine + Oxygen <=> Dihydrobiopterin + L-Tyrosine + H2O (R01795, EC 1.14.16.1). Catalysed by phenylalanine-4-hydroxylase: AciX9_2100.
